MapMan bin: Polyamine metabolism > spermidine biosynthesis
Species: Beta vulgaris
Database: MapMan bin assignment (PLAZA 5.0)
Identifier: 8.2
Parent bin: Polyamine metabolism
Child terms with annotated genes: Polyamine metabolism > spermidine biosynthesis > S-adenosyl methionine decarboxylase (3); Polyamine metabolism > spermidine biosynthesis > spermidine synthase (1); Polyamine metabolism > spermidine biosynthesis > spermine synthase (1); Polyamine metabolism > spermidine biosynthesis > thermospermine synthase (2)

Polyamine metabolism > spermidine biosynthesis > S-adenosyl methionine decarboxylase (3):
EL10Ac8g18892 EL10Ac6g14587 EL10Ac8g18893

Polyamine metabolism > spermidine biosynthesis > spermidine synthase (1):
EL10Ac6g13656

Polyamine metabolism > spermidine biosynthesis > spermine synthase (1):
EL10Ac3g05325

Polyamine metabolism > spermidine biosynthesis > thermospermine synthase (2):
EL10Ac2g03797, EL10Ac3g06430
